A KEGG organism pathway
Organism: Oceaniradius stylonematis (Prokaryotes > Bacteria > Alphaproteobacteria > Oceaniradius)
The steps and any description are KEGG's general ones. This genome's genes are matched to them by orthology.

## Reaction sequence 1 (genes listed for only part of it)
(1) Acetyl-CoA => Pyruvate. Reaction R01196 or R10866. No gene is listed for this step.
(2) Pyruvate => Phosphoenolpyruvate. ATP + Pyruvate + H2O <=> AMP + Phosphoenolpyruvate + Orthophosphate (R00199, EC 2.7.9.2). Catalysed by pyruvate, water dikinase: ABWH87_04110, ABWH87_04140, ppsA (ABWH87_09235). Alternatively: ATP + Pyruvate + Orthophosphate <=> AMP + Phosphoenolpyruvate + Diphosphate (R00206, EC 2.7.9.1). Catalysed by pyruvate, orthophosphate dikinase: ppdK (ABWH87_03995).
(3) Phosphoenolpyruvate => Oxaloacetate. Reaction R00345. No gene is listed for this step.
  Alternative to steps 2-3: Pyruvate => Oxaloacetate. ATP + Pyruvate + HCO3- <=> ADP + Orthophosphate + Oxaloacetate (R00344, EC 6.4.1.1). Catalysed by pyruvate carboxylase: pyc (ABWH87_16470).
(4) Oxaloacetate => (S)-Malate. (S)-Malate + NAD+ <=> Oxaloacetate + NADH + H+ (R00342, EC 1.1.1.37). Catalysed by malate dehydrogenase: mdh (ABWH87_15895).
(5) (S)-Malate <=> Fumarate. (S)-Malate <=> Fumarate + H2O (R01082, EC 4.2.1.2). Catalysed by fumarate hydratase, class II: fumC (ABWH87_01085).
(6) Fumarate <=> Succinate. Quinone + Succinate <=> Hydroquinone + Fumarate (R02164, EC 1.3.5.1). Catalysed by succinate dehydrogenase flavoprotein subunit: sdhA (ABWH87_17040); succinate dehydrogenase iron-sulfur subunit: ABWH87_17030; succinate dehydrogenase cytochrome b subunit: sdhC (ABWH87_17050); succinate dehydrogenase membrane anchor subunit: sdhD (ABWH87_17045).
(7) Succinate => Succinyl-CoA. ATP + Succinate + CoA <=> ADP + Orthophosphate + Succinyl-CoA (R00405, EC 6.2.1.5). Catalysed by succinyl-CoA synthetase alpha subunit: sucD (ABWH87_15880); succinyl-CoA synthetase beta subunit: sucC (ABWH87_15885).
(8) Succinyl-CoA => 2-Oxoglutarate. Reaction R01197. No gene is listed for this step.
(9) 2-Oxoglutarate => Isocitrate. Isocitrate + NADP+ <=> 2-Oxoglutarate + CO2 + NADPH + H+ (R00267, EC 1.1.1.42). Catalysed by isocitrate dehydrogenase: ABWH87_07345.
(10) Isocitrate => cis-Aconitate. Isocitrate <=> cis-Aconitate + H2O (R01900, EC 4.2.1.3). Catalysed by aconitate hydratase A / 2-methylisocitrate dehydratase: acnA (ABWH87_16655), acnA (ABWH87_16765).
(11) cis-Aconitate => Citrate. Citrate <=> cis-Aconitate + H2O (R01325, EC 4.2.1.3). Catalysed by aconitate hydratase A / 2-methylisocitrate dehydratase: acnA.
(12) Citrate => (3S)-Citryl-CoA. Reaction R01322. No gene is listed for this step.
(13) (3S)-Citryl-CoA => Oxaloacetate + Acetyl-CoA. Reaction R00354. No gene is listed for this step.

## Further reactions
  Acetyl-CoA => Malonyl-CoA. ATP + Acetyl-CoA + HCO3- <=> ADP + Orthophosphate + Malonyl-CoA (R00742, EC 6.4.1.2). Catalysed by acetyl-CoA carboxylase, biotin carboxylase subunit: accC (ABWH87_06075), ABWH87_06830; acetyl-CoA carboxylase carboxyl transferase subunit alpha: ABWH87_17140; acetyl-CoA carboxylase carboxyl transferase subunit beta: accD (ABWH87_00055); acetyl-CoA carboxylase biotin carboxyl carrier protein: accB (ABWH87_06080).
  (S)-Methylmalonyl-CoA => (R)-Methylmalonyl-CoA. (R)-Methylmalonyl-CoA <=> (S)-Methylmalonyl-CoA (R02765, EC 5.1.99.1). Catalysed by methylmalonyl-CoA/ethylmalonyl-CoA epimerase: mce (ABWH87_05860).
  (R)-Methylmalonyl-CoA <=> Succinyl-CoA (R00833, EC 5.4.99.2). Catalysed by methylmalonyl-CoA mutase: scpA (ABWH87_11355).
  Acetoacetyl-CoA => Acetyl-CoA. 2 Acetyl-CoA <=> CoA + Acetoacetyl-CoA (R00238, EC 2.3.1.9). Catalysed by acetyl-CoA C-acetyltransferase: ABWH87_00425, ABWH87_01270, ABWH87_03035, ABWH87_15735, ABWH87_16435.
  Formate + Tetrahydrofolate => 10-Formyltetrahydrofolate. Tetrahydrofolate + Formate + ATP <=> ADP + Orthophosphate + 10-Formyltetrahydrofolate (R00943, EC 6.3.4.3). Catalysed by formate--tetrahydrofolate ligase: ABWH87_13650.
  10-Formyltetrahydrofolate => 5,10-Methenyltetrahydrofolate. 5,10-Methenyltetrahydrofolate + H2O <=> 10-Formyltetrahydrofolate + H+ (R01655, EC 3.5.4.9). Catalysed by methylenetetrahydrofolate dehydrogenase (NADP+) / methenyltetrahydrofolate cyclohydrolase: folD (ABWH87_00680).
  5,10-Methenyltetrahydrofolate => 5,10-Methylenetetrahydrofolate. 5,10-Methylenetetrahydrofolate + NADP+ <=> 5,10-Methenyltetrahydrofolate + NADPH (R01220, EC 1.5.1.5). Catalysed by methylenetetrahydrofolate dehydrogenase (NADP+) / methenyltetrahydrofolate cyclohydrolase: folD.
  5,10-Methylenetetrahydrofolate => 5-Methyltetrahydrofolate. 5-Methyltetrahydrofolate + NAD+ <=> 5,10-Methylenetetrahydrofolate + NADH + H+ (R07168, EC 1.5.1.54). Catalysed by methylenetetrahydrofolate reductase (NADH): metF (ABWH87_05370), ABWH87_11675.
  Acetyl phosphate <=> Acetate. ATP + Acetate <=> ADP + Acetyl phosphate (R00315, EC 2.7.2.1). Catalysed by acetate kinase: ABWH87_10760.
  Acetate => Acetyl-CoA. ATP + Acetate + CoA <=> AMP + Diphosphate + Acetyl-CoA (R00235, EC 6.2.1.1). Catalysed by acetyl-CoA synthetase: ABWH87_07610, acsA (ABWH87_13240), ABWH87_15570, acs (ABWH87_16495).

This pathway is Carbon fixation pathways in prokaryotes - Oceaniradius stylonematis.
KEGG pathway ost00720
Class: Metabolism > Energy metabolism

Carbon fixation is an important pathway for autotrophs living in various environments. Plants and cyanobacteria fix CO2 as organic compounds using solar energy mainly by the reductive pentose phosphate cycle (also called Calvin cycle, Calvin-Benson cycle, or Calvin-Benson-Bassham cycle). There are, at least, five additional carbon fixation pathways known to exist in autotrophic bacteria and archaea, which differ in reducing compounds, energy source, and oxygen sensitivity of enzymes. (i) The reductive citric acid cycle (Arnon-Buchanan cycle) is found in microaerophiles and anaerobes, such as green sulfur bacteria. In one complete turn of this cycle, four molecules of CO2 are fixed by the enzymes that are sensitive to oxygen, resulting in the production of one molecule of oxaloacetate, which is itself an intermediate of the cycle. (ii) The reductive acetyl-CoA pathway (Wood-Ljungdahl pathway) is found in strictly anaerobic bacteria and archaea (Proteobacteria, Planctomycetes, Spirochaetes, and Euryarchaeota), some of which are methane-forming. A bifunctional enzyme, carbon monoxide dehydrogenase/acetyl-CoA synthase, catalyzes the reactions from CO2 to CO and from CO2 to a methyl group, and then to generate acetyl-CoA. (iii) The 3-hydroxypropionate bicycle is found in some green non-sulphur bacteria of the family Chloroflexaceae. In one complete turn of this bicycle, three molecules of bicarbonate are converted into one molecule of pyruvate. In addition, this bicycle provides the secondary benefit of useful intermediates for biosynthesis: acetyl-CoA, glyoxylate, and succinyl-CoA. (iv) The hydroxypropionate-hydroxybutyrate cycle is found in aerobic Crenarchaeota, Acidianus, Metallosphaera, and Sulfolobales. Some of the intermediates and the carboxylation reactions are the same as in the 3-hydroxypropionate bicycle. One complete turn of this cycle generates two molecules of acetyl-CoA, one of which is reutilized in the the cycle and the other is removed for cell material biosynthesis. (v) The dicarboxylate-hydroxybutyrate cycle was named after its intermediates: succinate (a kind of dicarboxylate) and hydroxybutyrate. This cycle has been found only in Ignicoccus hospitals, a strictly anaerobic hyperthermophilic archaea. Recent genome study suggests that this cycle may exist in Desulfurococcales (to which Ignicoccus belongs) and Thermoproteales (a taxon close to the origin of archaea). The first half of the cycle, from acetyl-CoA to succinate-CoA, corresponds to the reductive citric acid cycle and the latter half of the cycle, from succinate-CoA to two molecules of acetyl-CoA, corresponds to the hydroxypropionate-hydroxybutyrate cycle.
